Organism: Arabidopsis halleri
Source: PlantRegMap
Method: promoter motif matches that lie in conserved elements or pass the FunTFBS conservation filter

Targets with a functional binding site (FunTFBS) (138):
Araha.0091s0020, Araha.0439s0006, Araha.0529s0001, Araha.0539s0001, Araha.0550s0028, Araha.0632s0029, Araha.0656s0018, Araha.0656s0019, Araha.0879s0007, Araha.0898s0003, Araha.0971s0013, Araha.10518s0004, Araha.10723s0001, Araha.10789s0012, Araha.11050s0004, Araha.11126s0014, Araha.12103s0002, Araha.12285s0005, Araha.12376s0003, Araha.12494s0001, Araha.12619s0012, Araha.12648s0003, Araha.12648s0004, Araha.1295s0004, Araha.13048s0009,
Araha.13184s0011, Araha.13412s0002, Araha.13651s0010, Araha.1407s0030, Araha.14349s0002, Araha.14349s0003, Araha.14454s0001, Araha.14596s0003, Araha.1474s0010, Araha.1486s0003, Araha.15695s0003, Araha.1578s0033, Araha.1578s0034, Araha.15811s0008, Araha.16709s0001, Araha.17302s0002, Araha.17825s0002, Araha.17969s0003, Araha.18319s0010, Araha.19066s0001, Araha.19087s0003, Araha.19411s0001, Araha.19457s0003, Araha.20765s0006, Araha.2152s0039,
Araha.22229s0002, Araha.2310s0010, Araha.23215s0003, Araha.24227s0004, Araha.2511s0001, Araha.2521s0006, Araha.25299s0017, Araha.25676s0006, Araha.26347s0003, Araha.26563s0004, Araha.2698s0001, Araha.27238s0003, Araha.27544s0001, Araha.27544s0002, Araha.2773s0017, Araha.27825s0003, Araha.27825s0004, Araha.2867s0001, Araha.2923s0008, Araha.29284s0005, Araha.29413s0009, Araha.2989s0002, Araha.30214s0004, Araha.3111s0005, Araha.3111s0006,
Araha.3134s0010, Araha.3134s0011, Araha.3202s0007, Araha.3284s0014, Araha.3284s0024, Araha.3287s0021, Araha.32924s0004, Araha.3323s0008, Araha.33985s0004, Araha.34447s0001, Araha.3455s0003, Araha.3597s0017, Araha.38658s0002, Araha.39199s0004, Araha.4005s0004, Araha.4024s0015, Araha.4092s0014, Araha.4092s0015, Araha.4138s0002, Araha.4235s0013, Araha.4235s0014, Araha.4238s0005, Araha.4408s0004, Araha.4433s0014, Araha.4507s0002,
Araha.4507s0003, Araha.4507s0012, Araha.4536s0002, Araha.4629s0023, Araha.4647s0005, Araha.4647s0006, Araha.4757s0001, Araha.4822s0006, Araha.4954s0012, Araha.4968s0001, Araha.4968s0002, Araha.49879s0017, Araha.5004s0011, Araha.5004s0012, Araha.5354s0010, Araha.5366s0007, Araha.5366s0008, Araha.54322s0004, Araha.5970s0002, Araha.6095s0003, Araha.6257s0007, Araha.6257s0008, Araha.6310s0001, Araha.7025s0002, Araha.7395s0010,
Araha.7612s0016, Araha.7683s0005, Araha.7802s0020, Araha.7837s0007, Araha.7846s0005, Araha.8092s0028, Araha.8148s0005, Araha.8772s0001, Araha.9424s0002, Araha.9576s0004, Araha.9655s0003, Araha.9878s0001, Araha.9878s0002

Targets with a motif in a conserved element (155):
Araha.0138s0028, Araha.0550s0049, Araha.0783s0003, Araha.0879s0006, Araha.0887s0003, Araha.0897s0008, Araha.0898s0011, Araha.10007s0008, Araha.10203s0007, Araha.10219s0008, Araha.10220s0002, Araha.10220s0003, Araha.10593s0002, Araha.10643s0021, Araha.10643s0022, Araha.10656s0016, Araha.10781s0002, Araha.1084s0012, Araha.10862s0005, Araha.10868s0003, Araha.10896s0006, Araha.11129s0006, Araha.11325s0002, Araha.11357s0009, Araha.1159s0014,
Araha.11737s0013, Araha.1192s0008, Araha.12053s0002, Araha.12072s0004, Araha.12215s0007, Araha.12285s0006, Araha.12520s0003, Araha.12520s0010, Araha.12661s0004, Araha.12913s0001, Araha.13696s0007, Araha.13755s0002, Araha.13755s0003, Araha.14174s0002, Araha.14286s0001, Araha.1433s0013, Araha.14366s0001, Araha.15352s0006, Araha.15447s0009, Araha.15521s0004, Araha.16220s0011, Araha.1657s0013, Araha.16775s0003, Araha.17083s0009, Araha.17303s0002,
Araha.1744s0004, Araha.17452s0005, Araha.17470s0010, Araha.17470s0011, Araha.17797s0004, Araha.19031s0001, Araha.1929s0002, Araha.1929s0003, Araha.19321s0010, Araha.20236s0004, Araha.2031s0003, Araha.20713s0001, Araha.20713s0002, Araha.20874s0001, Araha.20986s0002, Araha.2099s0010, Araha.2258s0007, Araha.2321s0002, Araha.23250s0001, Araha.23780s0002, Araha.23851s0001, Araha.24257s0002, Araha.2459s0008, Araha.2474s0013, Araha.2521s0007,
Araha.2525s0002, Araha.2549s0011, Araha.2597s0020, Araha.26942s0007, Araha.2699s0004, Araha.2765s0002, Araha.27768s0004, Araha.2788s0005, Araha.2867s0002, Araha.2923s0009, Araha.29475s0004, Araha.30733s0001, Araha.3093s0006, Araha.3093s0030, Araha.3093s0031, Araha.3105s0030, Araha.3105s0031, Araha.31673s0010, Araha.3199s0005, Araha.3224s0003, Araha.3224s0006, Araha.32519s0001, Araha.32683s0003, Araha.33615s0005, Araha.3364s0001,
Araha.3449s0007, Araha.3539s0020, Araha.3539s0021, Araha.3550s0002, Araha.35929s0002, Araha.3706s0001, Araha.39649s0001, Araha.4056s0009, Araha.4056s0024, Araha.4092s0011, Araha.4092s0019, Araha.4157s0001, Araha.4168s0002, Araha.42325s0001, Araha.4260s0003, Araha.4260s0004, Araha.4414s0015, Araha.4414s0016, Araha.4507s0011, Araha.4512s0002, Araha.4536s0005, Araha.4736s0003, Araha.4757s0002, Araha.4834s0001, Araha.5052s0005,
Araha.5052s0040, Araha.5204s0010, Araha.5988s0003, Araha.6003s0002, Araha.6174s0015, Araha.6366s0010, Araha.6396s0012, Araha.7109s0006, Araha.7283s0007, Araha.7517s0017, Araha.7575s0003, Araha.7761s0002, Araha.7955s0007, Araha.8092s0012, Araha.8171s0001, Araha.8356s0001, Araha.8409s0006, Araha.8772s0003, Araha.8772s0004, Araha.8855s0003, Araha.8887s0002, Araha.9089s0006, Araha.9442s0002, Araha.9455s0003, Araha.9536s0004,
Araha.9570s0015, Araha.9836s0007, Araha.9836s0008, Araha.9877s0008, Araha.9877s0009

Regulon: Araha.3975s0009 targets
